# A6HQR6
Organism: Rattus norvegicus (translated from human by orthology)
Identifier: A6HQR6

Regulation collected from pathway and interaction resources:
Akt1 (RAC-alpha serine/threonine-protein kinase) inhibits A6HQR6 [HPRD, InnateDB, PhosphoPoint, PhosphoSite, SIGNOR, Wang, dbPTM, iPTMnet; PMID 15861136, 3627513]
Rps6ka1 inhibits A6HQR6 [HPRD, PhosphoPoint, PhosphoSite, SIGNOR, Wang, iPTMnet; PMID 15861136]
Rps6ka3 acts on A6HQR6 [PhosphoPoint, dbPTM; PMID 15861136]
E2f4 regulates transcription of A6HQR6 [HTRIdb; PMID 17531812]
Myc (Myc proto-oncogene protein) induces transcription of A6HQR6 [DoRothEA-A, ENCODE-proximal, HTRI, HTRIdb, RegNetwork, TFactS, TRED, DoRothEA confidence A; PMID 12747840]
Binding partners, no direction known: Wdr4 [BioGRID, HINT, HPRD, HuRI, InnateDB, IntAct, SPIKE; PMID 36599982, 36599985, 15861136, 26751069, 33961781, 37369656, 16189514, 25416956, 31515488, 32296183]